Tetrahydrofolate interconversion in Marinithermofilum abyssi

Class: One-carbon metabolism. Proteins placed by automatic annotation (unreviewed entries).

Member: glycine hydroxymethyltransferase (EC 2.1.2.1). Genes: glyA (GCM10011571_02970, A0A8J2VCD6)
  (6R)-5,10-methylene-5,6,7,8-tetrahydrofolate + glycine + H2O = (6S)-5,6,7,8-tetrahydrofolate + L-serine [RHEA:15481]
Member: formate--tetrahydrofolate ligase (EC 6.3.4.3). Genes: fhs (GCM10011571_24740, A0A8J2VFL5)
  (6S)-5,6,7,8-tetrahydrofolate + formate + ATP = (6R)-10-formyltetrahydrofolate + ADP + phosphate [RHEA:20221]
Member: methenyltetrahydrofolate cyclohydrolase (EC 3.5.4.9); methylenetetrahydrofolate dehydrogenase (NADP(+)) (EC 1.5.1.5). Genes: folD (GCM10011571_09620, A0A8J2YDH1)
  (6R)-5,10-methenyltetrahydrofolate + H2O = (6R)-10-formyltetrahydrofolate + H(+) [RHEA:23700]
  (6R)-5,10-methylene-5,6,7,8-tetrahydrofolate + NADP(+) = (6R)-5,10-methenyltetrahydrofolate + NADPH [RHEA:22812]
Other members. Genes: yitJ (GCM10011571_00660, A0A8J2Y8G1)
